Organism: Granulicatella elegans ATCC 700633. Proteins placed by automatic annotation (unreviewed entries).

Sub-pathway: CTP from cytidine
Step 1 of 3: uridine/cytidine kinase (EC 2.7.1.48). Genes: udk (HMPREF0446_00553, D0BKR8)
  uridine + ATP = UMP + ADP + H(+) [RHEA:16825]
  cytidine + ATP = CMP + ADP + H(+) [RHEA:24674]

Pathway: CTP biosynthesis via salvage pathway (pyrimidine metabolism) in Granulicatella elegans ATCC 700633.
